L-alanine degradation via transaminase pathway in Fusarium oligoseptatum

Class: Amino-acid degradation. Proteins placed by automatic annotation (unreviewed entries).

Other members. Genes: CEP52_012893 (A0A428SW77)
